Anaplerotic Reactions in Methylomicrobium agile ATCC 35068
Subsystem of EMBL GEMs Methylomicrobium agile ATCC 35068, a genome-scale metabolic model of Methylomicrobium agile ATCC 35068. It holds 3 reactions and 3 genes.
The model file names no subsystems; reactions are grouped by the subsystem or pathway that their identifiers have in BiGG, VMH, KEGG or MetaCyc, so a group may be only a fragment of its pathway.

1. Malic enzyme (NADP) (ME2), EC 1.1.1.40
   L-Malate + Nicotinamide adenine dinucleotide phosphate → CO2 + Nicotinamide adenine dinucleotide phosphate - reduced + Pyruvate  (cytosol)
   Genes: WP_031431575.1

2. Inorganic diphosphatase (PPA), EC 3.6.1.1
   H2O + Diphosphate → H+ + 2 Phosphate  (cytosol)
   Genes: WP_005371868.1 or WP_005372934.1

3. Inorganic triphosphatase (PPA2), EC 3.6.1.25
   H2O + Inorganic triphosphate → H+ + Phosphate + Diphosphate  (cytosol)
   Genes: WP_005371868.1 or WP_005372934.1